Lipid metabolism > lipid degradation > phospholipase activities > phospholipase A2 activities > phospholipase A2 (pPLA2-I)
Lotus japonicus, MapMan bin assignment (PLAZA 5.0)

Identifier: 5.7.2.2.2
Parent bin: Lipid metabolism > lipid degradation > phospholipase activities > phospholipase A2 activities

Genes assigned to this bin (1):
- Lj4g0005527
